Glutathione metabolism - Clavibacter californiensis
KEGG pathway ccaf00480
Organism: Clavibacter californiensis (Prokaryotes > Bacteria > Actinomycetota > Clavibacter)
Genes are placed on KEGG's reference pathway by orthology. The organism may not use every step.
Only part of this genome's gene assignments is listed here.
Class: Metabolism > Metabolism of other amino acids

Reactions
* L-Glutamate => gamma-L-Glutamyl-L-cysteine. ATP + L-Glutamate + L-Cysteine <=> ADP + Orthophosphate + gamma-L-Glutamyl-L-cysteine (R00894, EC 6.3.2.2). Catalysed by glutamate---cysteine ligase / carboxylate-amine ligase: FGD68_09205.
* 5-Oxoproline => L-Glutamate. ATP + 5-Oxoproline + 2 H2O <=> ADP + Orthophosphate + L-Glutamate (R00251, EC 3.5.2.9). Catalysed by 5-oxoprolinase (ATP-hydrolysing) subunit A: FGD68_04920.
* Glutathione => Glutathione disulfide. Hydrogen peroxide + 2 Glutathione <=> Glutathione disulfide + 2 H2O (R00274, EC 1.11.1.9). Catalysed by glutathione peroxidase: FGD68_11580.
* Glutathione => Cys-Gly + L-Glutamate. Glutathione + H2O <=> Cys-Gly + L-Glutamate (R00494, EC 3.4.19.13). Catalysed by gamma-glutamyltranspeptidase / glutathione hydrolase: FGD68_12085.
* Cys-Gly => Glycine + L-Cysteine. Cys-Gly + H2O <=> L-Cysteine + Glycine (R00899, EC 3.4.11.1, 3.4.11.2). Catalysed by leucyl aminopeptidase: FGD68_10645; aminopeptidase N: pepN (FGD68_09670).
* Glutathione + L-Amino acid => (5-L-Glutamyl)-L-amino acid + Cys-Gly. Glutathione + L-Amino acid <=> Cys-Gly + (5-L-Glutamyl)-L-amino acid (R01262, EC 2.3.2.2). Catalysed by gamma-glutamyltranspeptidase / glutathione hydrolase: FGD68_12085.
* R-S-Glutathione => R-S-Cysteinylglycine + L-Glutamate. R-S-Glutathione + H2O <=> R-S-Cysteinylglycine + L-Glutamate (R03916, EC 2.3.2.2). Catalysed by gamma-glutamyltranspeptidase / glutathione hydrolase: FGD68_12085.
* R-S-Cysteinylglycine => S-Substituted L-cysteine + Glycine. R-S-Cysteinylglycine + H2O <=> S-Substituted L-cysteine + Glycine (R04951, EC 3.4.11.1, 3.4.11.2). Catalysed by leucyl aminopeptidase: FGD68_10645; aminopeptidase N: pepN.
* NADP+ => NADPH. Isocitrate + NADP+ <=> 2-Oxoglutarate + CO2 + NADPH + H+ (R00267, EC 1.1.1.42). Catalysed by isocitrate dehydrogenase: FGD68_14985.
* NADP+ => NADPH. 6-Phospho-D-gluconate + NADP+ <=> D-Ribulose 5-phosphate + CO2 + NADPH + H+ (R01528, EC 1.1.1.44). Catalysed by 6-phosphogluconate dehydrogenase: gnd (FGD68_02205), gndA (FGD68_13780).
* NADP+ => NADPH. beta-D-Glucose 6-phosphate + NADP+ <=> D-Glucono-1,5-lactone 6-phosphate + NADPH + H+ (R02736, EC 1.1.1.363, 1.1.1.49). Catalysed by glucose-6-phosphate 1-dehydrogenase: FGD68_07455, FGD68_09985, zwf (FGD68_11115).
